pyridoxal 5'-phosphate salvage II (plants)

Organism: Oryza sativa japonica
Source: OryzaCyc PMN 17 (computationally predicted pathway/genome database)

Identifier: PWY-7204
Pathway class: Vitamin B6 Biosynthesis
References: PMID 17822383, 15483325, 7840669, 11402193, 11344332, 17512961, 19145213, 10557240, 12767809, 11171191, 6778873, 10687384, 17227548, 19903353, 12244454, 15499907, 17224143, 7138019, 21533842

Summary:
Supporting evidence for this pathway in Oryza sativa Japonica Group: This pathway is on the list of Accept-If-Predicted Pathways (AIPP) generated for the COMET project, which includes pathways that are present widely throughout the plant kingdom. The AIPP list contains pathways that are automatically accepted if they are predicted for any plant species database. However, AIPP pathways are not automatically imported into databases if they are not predicted by the Pathologic program. Summary from MetaCyc: Vitamin B6 is a group term for pyridoxal (PL), pyridoxine (PN), pyridoxamine (PM) and their 5'-phosphorylated derivatives pyridoxal 5'-phosphate (PLP), pyridoxine 5'-phosphate (PNP) and pyridoxamine 5'-phosphate (PMP) which are also referred to as vitamers. Plants, fungi and bacteria possess the biosynthetic capability to produce vitamin B6 via a de novo PLP biosynthesis [PMID 17822383] however auxotrophic organisms such as mammalians require the external uptake of the non-phosphorylated vitamers which are then being converted to PLP in the intracellular vitamin B6 salvage pathway [PMID 15483325]. Pyridoxal 5'-phosphate is considered the active form of vitamin B6 and is involved as essential cofactor in amino acid biosynthetic pathways [PMID 7840669] [PMID 11402193] [PMID 11344332] and a diversity of other enzymatic reactions [PMID 17512961] [PMID 19145213]. In plants, PLP is known as cofactor of various key enzymes which play a role in ethylene biosynthesis [PMID 10557240], chlorophyll and tetrapyrrole synthesis [PMID 12767809], de novo sphingolipid biosynthesis [PMID 11171191] and carbohydrate metabolism [PMID 6778873]. Moreover, vitamers have been shown to have antioxidant properties impeding the formation of reactive oxygen species (ROS) and are considered to be involved in stress response pathways [PMID 10687384] [PMID 17227548] [PMID 19903353] [PMID 19145213]. The vitamin B6 salvage pathway for plants is very similar to the bacterial variant (see pyridoxal 5'-phosphate salvage I). Three enzymes from plants catalyzing main reactions in the salvage pathway have been characterized so far. The non-phophorylated vitamers PL, PN, and PM are phosphorylated to PLP, PNP, and PMP through pyridoxal kinase(s). So far the phosphorylation of pyridoxal to pyridoxal 5'-phosphate has been demonstrated in wheat and Arabidopsis. Although not tested as substrates in these experiments it is expected that the pyridoxal kinase works likewise with pyridoxine and pyridoxamine [PMID 12244454] [PMID 15499907]. The reverse reactions catalyzed by phosphatases have been suggested based on homologues of microbial and animal genes that exist in plant genomes but no enzymes have been reported yet. The formed phosphorylated vitamers, i.e. pyridoxine 5'-phosphate and pyridoxamine 5'-phosphate are converted to pyridoxal 5'-phosphate by the catalytic action of pyridoxine/pyrimidine 5'-phosphate oxidases [PMID 17224143] [PMID 7138019]. In addition, a pyridoxal reductase from Arabidopsis has been purified that catalyzes the NADPH-dependent reduction of pyridoxal to pyridoxine [PMID 21533842]. Hence, it appears that plants, with the vitamin B6 salvage pathway, maintain pools of the various vitamers and possess the ability to generate and recycle non-phosphorylated and phosphorylated forms which upon demand generate the active vitamin B6 pyridoxal 5'-phosphate.

Steps:
1. pyridoxine 5'-phosphate + H2O => pyridoxine + phosphate (EC 3.1.3.74; RXN-14181)
   no enzyme is linked to this step in the database
   follows step 2
2. ATP + pyridoxine => H+ + ADP + pyridoxine 5'-phosphate (EC 2.7.1.35; PNKIN-RXN)
   no enzyme is linked to this step in the database
   follows step 3, 4
3. dioxygen + pyridoxine 5'-phosphate => hydrogen peroxide + pyridoxal 5'-phosphate (EC 1.4.3.5; PNPOXI-RXN)
   enzyme: pyridoxal 5'-phosphate synthase, encoded by Os10g0377800, Os03g0115500
   follows step 4, 5
4. H+ + NADPH + pyridoxal <=> NADP+ + pyridoxine (EC 1.1.1.65; PYRIDOXINE-4-DEHYDROGENASE-RXN)
   enzyme: pyridoxine 4-dehydrogenase, encoded by Os10g0517400, Os07g0142900, Os07g0143000
   follows step 5
5. pyridoxal + ATP => pyridoxal 5'-phosphate + H+ + ADP (EC 2.7.1.35; PYRIDOXKIN-RXN)
   enzyme: pyridoxal kinase, encoded by Os12g0600400
   follows step 9, 3
6. pyridoxamine 5'-phosphate + H2O => pyridoxamine + phosphate (EC 3.1.3.74; RXN-14046)
   no enzyme is linked to this step in the database
   follows step 8, 7
7. ATP + pyridoxamine => H+ + ADP + pyridoxamine 5'-phosphate (EC 2.7.1.35; PYRAMKIN-RXN)
   no enzyme is linked to this step in the database
   follows step 8
8. dioxygen + H2O + pyridoxamine 5'-phosphate => ammonium + hydrogen peroxide + pyridoxal 5'-phosphate (EC 1.4.3.5; PMPOXI-RXN)
   enzyme: pyridoxal 5'-phosphate synthase, encoded by Os10g0377800, Os03g0115500
   follows step 6
9. pyridoxal 5'-phosphate + H2O => pyridoxal + phosphate (EC 3.1.3.74; 3.1.3.74-RXN)
   enzyme: pyridoxal phosphatase, encoded by Os09g0393801, Os01g0973000, Os03g0834050, Os03g0701200, Os03g0273800, Os07g0634400, Os08g0542600
   follows step 5, 3

Genes (13): Os10g0377800, Os03g0115500, Os10g0517400, Os07g0142900, Os07g0143000, Os12g0600400, Os09g0393801, Os01g0973000, Os03g0834050, Os03g0701200, Os03g0273800, Os07g0634400, Os08g0542600
